Organism: Pan troglodytes

Receptors in cell-cell communication lists:
1. CD44: listed by ConnectomeDB2025; inferred from the human pair; PMID 10652271
2. IFNAR1: listed by ConnectomeDB2025; inferred from the human pair; PMID 28122987
3. LRP1: listed by ConnectomeDB2025; inferred from the human pair; PMID 11279011
4. RECK: listed by ConnectomeDB2025; inferred from the human pair; PMID 29874120
5. TLR4: listed by ConnectomeDB2025; inferred from the human pair; PMID 21873432

Ligand: MMP9